ecHumanGEM_batch (ecModels, model): Formation and hydrolysis of cholesterol esters (part 2 of 2)
Organism: Homo sapiens
298 reactions and 3 genes.

reaction | equation | compartment | EC | gene rule | PMID
arm_HMR_3652: (arm) | cholesterol + heneicosanoyl-CoA -> pmet_HMR_3652 | endoplasmic reticulum | - | SOAT1 or SOAT2 | -
HMR_3652No1: (No1) | 1.4172e-07 prot_P35610 [cytosol] + pmet_HMR_3652 [endoplasmic reticulum] -> cholesterol-ester-heneico [endoplasmic reticulum] + CoA [endoplasmic reticulum] | several | - | SOAT1 | -
HMR_3711No1: (No1) | cholesterol-ester-heneico [endoplasmic reticulum] + H2O [endoplasmic reticulum] + 4.2735e-07 prot_P38571 [cytosol] -> cholesterol [endoplasmic reticulum] + H+ [endoplasmic reticulum] + henicosanoic acid [endoplasmic reticulum] | several | - | LIPA | -
arm_HMR_3653: (arm) | cholesterol + docosanoyl-CoA -> pmet_HMR_3653 | endoplasmic reticulum | - | SOAT1 or SOAT2 | -
HMR_3653No1: (No1) | 1.4172e-07 prot_P35610 [cytosol] + pmet_HMR_3653 [endoplasmic reticulum] -> cholesterol-ester-docosa [endoplasmic reticulum] + CoA [endoplasmic reticulum] | several | - | SOAT1 | -
HMR_3712No1: (No1) | cholesterol-ester-docosa [endoplasmic reticulum] + H2O [endoplasmic reticulum] + 4.2735e-07 prot_P38571 [cytosol] -> behenic acid [endoplasmic reticulum] + cholesterol [endoplasmic reticulum] + H+ [endoplasmic reticulum] | several | - | LIPA | -
arm_HMR_3654: (arm) | (13Z)-docosenoyl-CoA + cholesterol -> pmet_HMR_3654 | endoplasmic reticulum | - | SOAT1 or SOAT2 | -
HMR_3654No1: (No1) | 1.4172e-07 prot_P35610 [cytosol] + pmet_HMR_3654 [endoplasmic reticulum] -> cholesterol-ester-13-docose [endoplasmic reticulum] + CoA [endoplasmic reticulum] | several | - | SOAT1 | -
HMR_3713No1: (No1) | cholesterol-ester-13-docose [endoplasmic reticulum] + H2O [endoplasmic reticulum] + 4.2735e-07 prot_P38571 [cytosol] -> cholesterol [endoplasmic reticulum] + cis-erucic acid [endoplasmic reticulum] + H+ [endoplasmic reticulum] | several | - | LIPA | -
arm_HMR_3655: (arm) | (11Z)-docosenoyl-CoA + cholesterol -> pmet_HMR_3655 | endoplasmic reticulum | - | SOAT1 or SOAT2 | -
HMR_3655No1: (No1) | 1.4172e-07 prot_P35610 [cytosol] + pmet_HMR_3655 [endoplasmic reticulum] -> cholesterol-ester-11-docose [endoplasmic reticulum] + CoA [endoplasmic reticulum] | several | - | SOAT1 | -
HMR_3714No1: (No1) | cholesterol-ester-11-docose [endoplasmic reticulum] + H2O [endoplasmic reticulum] + 4.2735e-07 prot_P38571 [cytosol] -> cholesterol [endoplasmic reticulum] + cis-cetoleic acid [endoplasmic reticulum] + H+ [endoplasmic reticulum] | several | - | LIPA | -
arm_HMR_3656: (arm) | cholesterol + tricosanoyl-CoA -> pmet_HMR_3656 | endoplasmic reticulum | - | SOAT1 or SOAT2 | -
HMR_3656No1: (No1) | 1.4172e-07 prot_P35610 [cytosol] + pmet_HMR_3656 [endoplasmic reticulum] -> cholesterol-ester-trico [endoplasmic reticulum] + CoA [endoplasmic reticulum] | several | - | SOAT1 | -
HMR_3715No1: (No1) | cholesterol-ester-trico [endoplasmic reticulum] + H2O [endoplasmic reticulum] + 4.2735e-07 prot_P38571 [cytosol] -> cholesterol [endoplasmic reticulum] + H+ [endoplasmic reticulum] + tricosanoic acid [endoplasmic reticulum] | several | - | LIPA | -
arm_HMR_3657: (arm) | cholesterol + tetracosanoyl-CoA -> pmet_HMR_3657 | endoplasmic reticulum | - | SOAT1 or SOAT2 | -
HMR_3657No1: (No1) | 1.4172e-07 prot_P35610 [cytosol] + pmet_HMR_3657 [endoplasmic reticulum] -> cholesterol-ester-tetraco [endoplasmic reticulum] + CoA [endoplasmic reticulum] | several | - | SOAT1 | -
HMR_3716No1: (No1) | cholesterol-ester-tetraco [endoplasmic reticulum] + H2O [endoplasmic reticulum] + 4.2735e-07 prot_P38571 [cytosol] -> cholesterol [endoplasmic reticulum] + H+ [endoplasmic reticulum] + lignocerate [endoplasmic reticulum] | several | - | LIPA | -
arm_HMR_3658: (arm) | (15Z)-tetracosenoyl-CoA + cholesterol -> pmet_HMR_3658 | endoplasmic reticulum | - | SOAT1 or SOAT2 | -
HMR_3658No1: (No1) | 1.4172e-07 prot_P35610 [cytosol] + pmet_HMR_3658 [endoplasmic reticulum] -> cholesterol-ester-15-tetra [endoplasmic reticulum] + CoA [endoplasmic reticulum] | several | - | SOAT1 | -
HMR_3717No1: (No1) | cholesterol-ester-15-tetra [endoplasmic reticulum] + H2O [endoplasmic reticulum] + 4.2735e-07 prot_P38571 [cytosol] -> cholesterol [endoplasmic reticulum] + H+ [endoplasmic reticulum] + nervonic acid [endoplasmic reticulum] | several | - | LIPA | -
arm_HMR_3659: (arm) | cholesterol + hexacosanoyl-CoA -> pmet_HMR_3659 | endoplasmic reticulum | - | SOAT1 or SOAT2 | -
HMR_3659No1: (No1) | 1.4172e-07 prot_P35610 [cytosol] + pmet_HMR_3659 [endoplasmic reticulum] -> cholesterol-ester-hexacosa [endoplasmic reticulum] + CoA [endoplasmic reticulum] | several | - | SOAT1 | -
HMR_3718No1: (No1) | cholesterol-ester-hexacosa [endoplasmic reticulum] + H2O [endoplasmic reticulum] + 4.2735e-07 prot_P38571 [cytosol] -> cerotic acid [endoplasmic reticulum] + cholesterol [endoplasmic reticulum] + H+ [endoplasmic reticulum] | several | - | LIPA | -
arm_HMR_3660: (arm) | cholesterol + hexacosenoyl-CoA -> pmet_HMR_3660 | endoplasmic reticulum | - | SOAT1 or SOAT2 | -
HMR_3660No1: (No1) | 1.4172e-07 prot_P35610 [cytosol] + pmet_HMR_3660 [endoplasmic reticulum] -> cholesterol-ester-hexecose [endoplasmic reticulum] + CoA [endoplasmic reticulum] | several | - | SOAT1 | -
HMR_3719No1: (No1) | cholesterol-ester-hexecose [endoplasmic reticulum] + H2O [endoplasmic reticulum] + 4.2735e-07 prot_P38571 [cytosol] -> cholesterol [endoplasmic reticulum] + H+ [endoplasmic reticulum] + ximenic acid [endoplasmic reticulum] | several | - | LIPA | -
arm_HMR_3661: (arm) | cholesterol + linolenoyl-CoA -> pmet_HMR_3661 | endoplasmic reticulum | - | SOAT1 or SOAT2 | -
HMR_3661No1: (No1) | 1.4172e-07 prot_P35610 [cytosol] + pmet_HMR_3661 [endoplasmic reticulum] -> cholesterol-ester-linolen [endoplasmic reticulum] + CoA [endoplasmic reticulum] | several | - | SOAT1 | -
HMR_3720No1: (No1) | cholesterol-ester-linolen [endoplasmic reticulum] + H2O [endoplasmic reticulum] + 4.2735e-07 prot_P38571 [cytosol] -> cholesterol [endoplasmic reticulum] + H+ [endoplasmic reticulum] + linolenate [endoplasmic reticulum] | several | - | LIPA | -
arm_HMR_3662: (arm) | (6Z,9Z,12Z,15Z)-octadecatetraenoyl-CoA + cholesterol -> pmet_HMR_3662 | endoplasmic reticulum | - | SOAT1 or SOAT2 | -
HMR_3662No1: (No1) | 1.4172e-07 prot_P35610 [cytosol] + pmet_HMR_3662 [endoplasmic reticulum] -> cholesterol-ester-6,9,12,15-octa [endoplasmic reticulum] + CoA [endoplasmic reticulum] | several | - | SOAT1 | -
HMR_3721No1: (No1) | cholesterol-ester-6,9,12,15-octa [endoplasmic reticulum] + H2O [endoplasmic reticulum] + 4.2735e-07 prot_P38571 [cytosol] -> cholesterol [endoplasmic reticulum] + H+ [endoplasmic reticulum] + stearidonic acid [endoplasmic reticulum] | several | - | LIPA | -
arm_HMR_3663: (arm) | (8Z,11Z,14Z,17Z)-eicosatetraenoyl-CoA + cholesterol -> pmet_HMR_3663 | endoplasmic reticulum | - | SOAT1 or SOAT2 | -
HMR_3663No1: (No1) | 1.4172e-07 prot_P35610 [cytosol] + pmet_HMR_3663 [endoplasmic reticulum] -> cholesterol-ester-8,11,14,17-eico [endoplasmic reticulum] + CoA [endoplasmic reticulum] | several | - | SOAT1 | -
HMR_3722No1: (No1) | cholesterol-ester-8,11,14,17-eico [endoplasmic reticulum] + H2O [endoplasmic reticulum] + 4.2735e-07 prot_P38571 [cytosol] -> cholesterol [endoplasmic reticulum] + H+ [endoplasmic reticulum] + omega-3-arachidonic acid [endoplasmic reticulum] | several | - | LIPA | -
arm_HMR_3664: (arm) | (5Z,8Z,11Z,14Z,17Z)-eicosapentaenoyl-CoA + cholesterol -> pmet_HMR_3664 | endoplasmic reticulum | - | SOAT1 or SOAT2 | -
HMR_3664No1: (No1) | 1.4172e-07 prot_P35610 [cytosol] + pmet_HMR_3664 [endoplasmic reticulum] -> cholesterol-ester-5,8,11,14,17-eico [endoplasmic reticulum] + CoA [endoplasmic reticulum] | several | - | SOAT1 | -
HMR_3723No1: (No1) | cholesterol-ester-5,8,11,14,17-eico [endoplasmic reticulum] + H2O [endoplasmic reticulum] + 4.2735e-07 prot_P38571 [cytosol] -> cholesterol [endoplasmic reticulum] + EPA [endoplasmic reticulum] + H+ [endoplasmic reticulum] | several | - | LIPA | -
arm_HMR_3665: (arm) | (7Z,10Z,13Z,16Z,19Z)-docosapentaenoyl-CoA + cholesterol -> pmet_HMR_3665 | endoplasmic reticulum | - | SOAT1 or SOAT2 | -
HMR_3665No1: (No1) | 1.4172e-07 prot_P35610 [cytosol] + pmet_HMR_3665 [endoplasmic reticulum] -> cholesterol-ester-7,10,13,16,19-docosa [endoplasmic reticulum] + CoA [endoplasmic reticulum] | several | - | SOAT1 | -
HMR_3724No1: (No1) | cholesterol-ester-7,10,13,16,19-docosa [endoplasmic reticulum] + H2O [endoplasmic reticulum] + 4.2735e-07 prot_P38571 [cytosol] -> cholesterol [endoplasmic reticulum] + DPA [endoplasmic reticulum] + H+ [endoplasmic reticulum] | several | - | LIPA | -
arm_HMR_3666: (arm) | (9Z,12Z,15Z,18Z,21Z)-tetracosapentaenoyl-CoA + cholesterol -> pmet_HMR_3666 | endoplasmic reticulum | - | SOAT1 or SOAT2 | -
HMR_3666No1: (No1) | 1.4172e-07 prot_P35610 [cytosol] + pmet_HMR_3666 [endoplasmic reticulum] -> cholesterol-ester-9,12,15,18,21-tetra [endoplasmic reticulum] + CoA [endoplasmic reticulum] | several | - | SOAT1 | -
HMR_3725No1: (No1) | cholesterol-ester-9,12,15,18,21-tetra [endoplasmic reticulum] + H2O [endoplasmic reticulum] + 4.2735e-07 prot_P38571 [cytosol] -> (9Z,12Z,15Z,18Z,21Z)-TPA [endoplasmic reticulum] + cholesterol [endoplasmic reticulum] + H+ [endoplasmic reticulum] | several | - | LIPA | -
arm_HMR_3667: (arm) | (6Z,9Z,12Z,15Z,18Z,21Z)-tetracosahexaenoyl-CoA + cholesterol -> pmet_HMR_3667 | endoplasmic reticulum | - | SOAT1 or SOAT2 | -
HMR_3667No1: (No1) | 1.4172e-07 prot_P35610 [cytosol] + pmet_HMR_3667 [endoplasmic reticulum] -> cholesterol-ester-6,9,12,15,18,21-tetra [endoplasmic reticulum] + CoA [endoplasmic reticulum] | several | - | SOAT1 | -
HMR_3726No1: (No1) | cholesterol-ester-6,9,12,15,18,21-tetra [endoplasmic reticulum] + H2O [endoplasmic reticulum] + 4.2735e-07 prot_P38571 [cytosol] -> (6Z,9Z,12Z,15Z,18Z,21Z)-THA [endoplasmic reticulum] + cholesterol [endoplasmic reticulum] + H+ [endoplasmic reticulum] | several | - | LIPA | -
arm_HMR_3668: (arm) | (4Z,7Z,10Z,13Z,16Z,19Z)-docosahexaenoyl-CoA + cholesterol -> pmet_HMR_3668 | endoplasmic reticulum | - | SOAT1 or SOAT2 | -
HMR_3668No1: (No1) | 1.4172e-07 prot_P35610 [cytosol] + pmet_HMR_3668 [endoplasmic reticulum] -> cholesterol-ester-4,7,10,13,16,19-doco [endoplasmic reticulum] + CoA [endoplasmic reticulum] | several | - | SOAT1 | -
HMR_3727No1: (No1) | cholesterol-ester-4,7,10,13,16,19-doco [endoplasmic reticulum] + H2O [endoplasmic reticulum] + 4.2735e-07 prot_P38571 [cytosol] -> cholesterol [endoplasmic reticulum] + DHA [endoplasmic reticulum] + H+ [endoplasmic reticulum] | several | - | LIPA | -
arm_HMR_3669: (arm) | (11Z,14Z,17Z)-eicosatrienoyl-CoA + cholesterol -> pmet_HMR_3669 | endoplasmic reticulum | - | SOAT1 or SOAT2 | -
HMR_3669No1: (No1) | 1.4172e-07 prot_P35610 [cytosol] + pmet_HMR_3669 [endoplasmic reticulum] -> cholesterol-ester-11,14,17-eico [endoplasmic reticulum] + CoA [endoplasmic reticulum] | several | - | SOAT1 | -
HMR_3728No1: (No1) | cholesterol-ester-11,14,17-eico [endoplasmic reticulum] + H2O [endoplasmic reticulum] + 4.2735e-07 prot_P38571 [cytosol] -> (11Z,14Z,17Z)-eicosatrienoic acid [endoplasmic reticulum] + cholesterol [endoplasmic reticulum] + H+ [endoplasmic reticulum] | several | - | LIPA | -
arm_HMR_3670: (arm) | 13,16,19-docosatrienoyl-CoA + cholesterol -> pmet_HMR_3670 | endoplasmic reticulum | - | SOAT1 or SOAT2 | -
HMR_3670No1: (No1) | 1.4172e-07 prot_P35610 [cytosol] + pmet_HMR_3670 [endoplasmic reticulum] -> cholesterol-ester-13,16,19-doco [endoplasmic reticulum] + CoA [endoplasmic reticulum] | several | - | SOAT1 | -
HMR_3729No1: (No1) | cholesterol-ester-13,16,19-doco [endoplasmic reticulum] + H2O [endoplasmic reticulum] + 4.2735e-07 prot_P38571 [cytosol] -> 13,16,19-docosatrienoic acid [endoplasmic reticulum] + cholesterol [endoplasmic reticulum] + H+ [endoplasmic reticulum] | several | - | LIPA | -
arm_HMR_3671: (arm) | 10,13,16,19-docosatetraenoyl-CoA + cholesterol -> pmet_HMR_3671 | endoplasmic reticulum | - | SOAT1 or SOAT2 | -
HMR_3671No1: (No1) | 1.4172e-07 prot_P35610 [cytosol] + pmet_HMR_3671 [endoplasmic reticulum] -> cholesterol-ester-10,13,16,19-docosa [endoplasmic reticulum] + CoA [endoplasmic reticulum] | several | - | SOAT1 | -
HMR_3671No2: (No2) | 1.4172e-07 prot_O75908 [cytosol] + pmet_HMR_3671 [endoplasmic reticulum] -> cholesterol-ester-10,13,16,19-docosa [endoplasmic reticulum] + CoA [endoplasmic reticulum] | several | - | SOAT2 | -
arm_HMR_3672: (arm) | 12,15,18,21-tetracosatetraenoyl-CoA + cholesterol -> pmet_HMR_3672 | endoplasmic reticulum | - | SOAT1 or SOAT2 | -
HMR_3672No1: (No1) | 1.4172e-07 prot_P35610 [cytosol] + pmet_HMR_3672 [endoplasmic reticulum] -> cholesterol-ester-12,15,18,21-tetracosa [endoplasmic reticulum] + CoA [endoplasmic reticulum] | several | - | SOAT1 | -
HMR_3731No1: (No1) | cholesterol-ester-12,15,18,21-tetracosa [endoplasmic reticulum] + H2O [endoplasmic reticulum] + 4.2735e-07 prot_P38571 [cytosol] -> 12,15,18,21-tetracosatetraenoic acid [endoplasmic reticulum] + cholesterol [endoplasmic reticulum] + H+ [endoplasmic reticulum] | several | - | LIPA | -
arm_HMR_3673: (arm) | cholesterol + linoleoyl-CoA -> pmet_HMR_3673 | endoplasmic reticulum | - | SOAT1 or SOAT2 | -
HMR_3673No1: (No1) | 1.4172e-07 prot_P35610 [cytosol] + pmet_HMR_3673 [endoplasmic reticulum] -> cholesterol-ester-lin [endoplasmic reticulum] + CoA [endoplasmic reticulum] | several | - | SOAT1 | -
HMR_3732No1: (No1) | cholesterol-ester-lin [endoplasmic reticulum] + H2O [endoplasmic reticulum] + 4.2735e-07 prot_P38571 [cytosol] -> cholesterol [endoplasmic reticulum] + H+ [endoplasmic reticulum] + linoleate [endoplasmic reticulum] | several | - | LIPA | -
arm_HMR_3674: (arm) | cholesterol + gamma-linolenoyl-CoA -> pmet_HMR_3674 | endoplasmic reticulum | - | SOAT1 or SOAT2 | -
HMR_3674No1: (No1) | 1.4172e-07 prot_P35610 [cytosol] + pmet_HMR_3674 [endoplasmic reticulum] -> cholesterol-ester-gamma-lin [endoplasmic reticulum] + CoA [endoplasmic reticulum] | several | - | SOAT1 | -
HMR_3733No1: (No1) | cholesterol-ester-gamma-lin [endoplasmic reticulum] + H2O [endoplasmic reticulum] + 4.2735e-07 prot_P38571 [cytosol] -> cholesterol [endoplasmic reticulum] + gamma-linolenate [endoplasmic reticulum] + H+ [endoplasmic reticulum] | several | - | LIPA | -
arm_HMR_3675: (arm) | cholesterol + dihomo-gamma-linolenoyl-CoA -> pmet_HMR_3675 | endoplasmic reticulum | - | SOAT1 or SOAT2 | -
HMR_3675No1: (No1) | 1.4172e-07 prot_P35610 [cytosol] + pmet_HMR_3675 [endoplasmic reticulum] -> cholesterol-ester-dihomo-gamma [endoplasmic reticulum] + CoA [endoplasmic reticulum] | several | - | SOAT1 | -
HMR_3734No1: (No1) | cholesterol-ester-dihomo-gamma [endoplasmic reticulum] + H2O [endoplasmic reticulum] + 4.2735e-07 prot_P38571 [cytosol] -> cholesterol [endoplasmic reticulum] + dihomo-gamma-linolenate [endoplasmic reticulum] + H+ [endoplasmic reticulum] | several | - | LIPA | -
arm_HMR_3676: (arm) | arachidonyl-CoA + cholesterol -> pmet_HMR_3676 | endoplasmic reticulum | - | SOAT1 or SOAT2 | -
HMR_3676No1: (No1) | 1.4172e-07 prot_P35610 [cytosol] + pmet_HMR_3676 [endoplasmic reticulum] -> cholesterol-ester-arach [endoplasmic reticulum] + CoA [endoplasmic reticulum] | several | - | SOAT1 | -
HMR_3735No1: (No1) | cholesterol-ester-arach [endoplasmic reticulum] + H2O [endoplasmic reticulum] + 4.2735e-07 prot_P38571 [cytosol] -> arachidonate [endoplasmic reticulum] + cholesterol [endoplasmic reticulum] + H+ [endoplasmic reticulum] | several | - | LIPA | -
arm_HMR_3677: (arm) | (7Z,10Z,13Z,16Z)-docosatetraenoyl-CoA + cholesterol -> pmet_HMR_3677 | endoplasmic reticulum | - | SOAT1 or SOAT2 | -
HMR_3677No1: (No1) | 1.4172e-07 prot_P35610 [cytosol] + pmet_HMR_3677 [endoplasmic reticulum] -> cholesterol-ester-7,10,13,16-docosa [endoplasmic reticulum] + CoA [endoplasmic reticulum] | several | - | SOAT1 | -
HMR_3736No1: (No1) | cholesterol-ester-7,10,13,16-docosa [endoplasmic reticulum] + H2O [endoplasmic reticulum] + 4.2735e-07 prot_P38571 [cytosol] -> adrenic acid [endoplasmic reticulum] + cholesterol [endoplasmic reticulum] + H+ [endoplasmic reticulum] | several | - | LIPA | -
arm_HMR_3678: (arm) | (9Z,12Z,15Z,18Z)-tetracosatetraenoyl-CoA + cholesterol -> pmet_HMR_3678 | endoplasmic reticulum | - | SOAT1 or SOAT2 | -
HMR_3678No1: (No1) | 1.4172e-07 prot_P35610 [cytosol] + pmet_HMR_3678 [endoplasmic reticulum] -> cholesterol-ester-9,12,15,18-tetraco [endoplasmic reticulum] + CoA [endoplasmic reticulum] | several | - | SOAT1 | -
HMR_3737No1: (No1) | cholesterol-ester-9,12,15,18-tetraco [endoplasmic reticulum] + H2O [endoplasmic reticulum] + 4.2735e-07 prot_P38571 [cytosol] -> (9Z,12Z,15Z,18Z)-TTA [endoplasmic reticulum] + cholesterol [endoplasmic reticulum] + H+ [endoplasmic reticulum] | several | - | LIPA | -
arm_HMR_3679: (arm) | (6Z,9Z,12Z,15Z,18Z)-tetracosapentaenoyl-CoA + cholesterol -> pmet_HMR_3679 | endoplasmic reticulum | - | SOAT1 or SOAT2 | -
HMR_3679No1: (No1) | 1.4172e-07 prot_P35610 [cytosol] + pmet_HMR_3679 [endoplasmic reticulum] -> cholesterol-ester-6,9,12,15,18-tetraco [endoplasmic reticulum] + CoA [endoplasmic reticulum] | several | - | SOAT1 | -
HMR_3738No1: (No1) | cholesterol-ester-6,9,12,15,18-tetraco [endoplasmic reticulum] + H2O [endoplasmic reticulum] + 4.2735e-07 prot_P38571 [cytosol] -> (6Z,9Z,12Z,15Z,18Z)-TPA [endoplasmic reticulum] + cholesterol [endoplasmic reticulum] + H+ [endoplasmic reticulum] | several | - | LIPA | -
arm_HMR_3680: (arm) | (4Z,7Z,10Z,13Z,16Z)-docosapentaenoyl-CoA + cholesterol -> pmet_HMR_3680 | endoplasmic reticulum | - | SOAT1 or SOAT2 | -
HMR_3680No1: (No1) | 1.4172e-07 prot_P35610 [cytosol] + pmet_HMR_3680 [endoplasmic reticulum] -> cholesterol-ester-4,7,10,13,16-docosa [endoplasmic reticulum] + CoA [endoplasmic reticulum] | several | - | SOAT1 | -
HMR_3739No1: (No1) | cholesterol-ester-4,7,10,13,16-docosa [endoplasmic reticulum] + H2O [endoplasmic reticulum] + 4.2735e-07 prot_P38571 [cytosol] -> (4Z,7Z,10Z,13Z,16Z)-DPA [endoplasmic reticulum] + cholesterol [endoplasmic reticulum] + H+ [endoplasmic reticulum] | several | - | LIPA | -
arm_HMR_3681: (arm) | (11Z,14Z)-eicosadienoyl-CoA + cholesterol -> pmet_HMR_3681 | endoplasmic reticulum | - | SOAT1 or SOAT2 | -
HMR_3681No1: (No1) | 1.4172e-07 prot_P35610 [cytosol] + pmet_HMR_3681 [endoplasmic reticulum] -> cholesterol-ester-11,14-eicosa [endoplasmic reticulum] + CoA [endoplasmic reticulum] | several | - | SOAT1 | -
HMR_3740No1: (No1) | cholesterol-ester-11,14-eicosa [endoplasmic reticulum] + H2O [endoplasmic reticulum] + 4.2735e-07 prot_P38571 [cytosol] -> (11Z,14Z)-eicosadienoic acid [endoplasmic reticulum] + cholesterol [endoplasmic reticulum] + H+ [endoplasmic reticulum] | several | - | LIPA | -
arm_HMR_3682: (arm) | (13Z,16Z)-docosadienoyl-CoA + cholesterol -> pmet_HMR_3682 | endoplasmic reticulum | - | SOAT1 or SOAT2 | -
HMR_3682No1: (No1) | 1.4172e-07 prot_P35610 [cytosol] + pmet_HMR_3682 [endoplasmic reticulum] -> cholesterol-ester-13,16-docosa [endoplasmic reticulum] + CoA [endoplasmic reticulum] | several | - | SOAT1 | -
HMR_3741No1: (No1) | cholesterol-ester-13,16-docosa [endoplasmic reticulum] + H2O [endoplasmic reticulum] + 4.2735e-07 prot_P38571 [cytosol] -> (13Z,16Z)-docosadienoic acid [endoplasmic reticulum] + cholesterol [endoplasmic reticulum] + H+ [endoplasmic reticulum] | several | - | LIPA | -
arm_HMR_3683: (arm) | 10,13,16-docosatrienoyl-CoA + cholesterol -> pmet_HMR_3683 | endoplasmic reticulum | - | SOAT1 or SOAT2 | -
HMR_3683No1: (No1) | 1.4172e-07 prot_P35610 [cytosol] + pmet_HMR_3683 [endoplasmic reticulum] -> cholesterol-ester-10,13,16-docosa [endoplasmic reticulum] + CoA [endoplasmic reticulum] | several | - | SOAT1 | -
HMR_3742No1: (No1) | cholesterol-ester-10,13,16-docosa [endoplasmic reticulum] + H2O [endoplasmic reticulum] + 4.2735e-07 prot_P38571 [cytosol] -> 10,13,16-docosatriynoic acid [endoplasmic reticulum] + cholesterol [endoplasmic reticulum] + H+ [endoplasmic reticulum] | several | - | LIPA | -
HMR_3683No2: (No2) | 1.4172e-07 prot_O75908 [cytosol] + pmet_HMR_3683 [endoplasmic reticulum] -> cholesterol-ester-10,13,16-docosa [endoplasmic reticulum] + CoA [endoplasmic reticulum] | several | - | SOAT2 | -
HMR_3682No2: (No2) | 1.4172e-07 prot_O75908 [cytosol] + pmet_HMR_3682 [endoplasmic reticulum] -> cholesterol-ester-13,16-docosa [endoplasmic reticulum] + CoA [endoplasmic reticulum] | several | - | SOAT2 | -
HMR_3681No2: (No2) | 1.4172e-07 prot_O75908 [cytosol] + pmet_HMR_3681 [endoplasmic reticulum] -> cholesterol-ester-11,14-eicosa [endoplasmic reticulum] + CoA [endoplasmic reticulum] | several | - | SOAT2 | -
HMR_3680No2: (No2) | 1.4172e-07 prot_O75908 [cytosol] + pmet_HMR_3680 [endoplasmic reticulum] -> cholesterol-ester-4,7,10,13,16-docosa [endoplasmic reticulum] + CoA [endoplasmic reticulum] | several | - | SOAT2 | -
HMR_3679No2: (No2) | 1.4172e-07 prot_O75908 [cytosol] + pmet_HMR_3679 [endoplasmic reticulum] -> cholesterol-ester-6,9,12,15,18-tetraco [endoplasmic reticulum] + CoA [endoplasmic reticulum] | several | - | SOAT2 | -
HMR_3678No2: (No2) | 1.4172e-07 prot_O75908 [cytosol] + pmet_HMR_3678 [endoplasmic reticulum] -> cholesterol-ester-9,12,15,18-tetraco [endoplasmic reticulum] + CoA [endoplasmic reticulum] | several | - | SOAT2 | -
HMR_3677No2: (No2) | 1.4172e-07 prot_O75908 [cytosol] + pmet_HMR_3677 [endoplasmic reticulum] -> cholesterol-ester-7,10,13,16-docosa [endoplasmic reticulum] + CoA [endoplasmic reticulum] | several | - | SOAT2 | -
HMR_3676No2: (No2) | 1.4172e-07 prot_O75908 [cytosol] + pmet_HMR_3676 [endoplasmic reticulum] -> cholesterol-ester-arach [endoplasmic reticulum] + CoA [endoplasmic reticulum] | several | - | SOAT2 | -
HMR_3675No2: (No2) | 1.4172e-07 prot_O75908 [cytosol] + pmet_HMR_3675 [endoplasmic reticulum] -> cholesterol-ester-dihomo-gamma [endoplasmic reticulum] + CoA [endoplasmic reticulum] | several | - | SOAT2 | -
HMR_3674No2: (No2) | 1.4172e-07 prot_O75908 [cytosol] + pmet_HMR_3674 [endoplasmic reticulum] -> cholesterol-ester-gamma-lin [endoplasmic reticulum] + CoA [endoplasmic reticulum] | several | - | SOAT2 | -
HMR_3673No2: (No2) | 1.4172e-07 prot_O75908 [cytosol] + pmet_HMR_3673 [endoplasmic reticulum] -> cholesterol-ester-lin [endoplasmic reticulum] + CoA [endoplasmic reticulum] | several | - | SOAT2 | -
HMR_3672No2: (No2) | 1.4172e-07 prot_O75908 [cytosol] + pmet_HMR_3672 [endoplasmic reticulum] -> cholesterol-ester-12,15,18,21-tetracosa [endoplasmic reticulum] + CoA [endoplasmic reticulum] | several | - | SOAT2 | -
HMR_3670No2: (No2) | 1.4172e-07 prot_O75908 [cytosol] + pmet_HMR_3670 [endoplasmic reticulum] -> cholesterol-ester-13,16,19-doco [endoplasmic reticulum] + CoA [endoplasmic reticulum] | several | - | SOAT2 | -
HMR_3669No2: (No2) | 1.4172e-07 prot_O75908 [cytosol] + pmet_HMR_3669 [endoplasmic reticulum] -> cholesterol-ester-11,14,17-eico [endoplasmic reticulum] + CoA [endoplasmic reticulum] | several | - | SOAT2 | -
HMR_3668No2: (No2) | 1.4172e-07 prot_O75908 [cytosol] + pmet_HMR_3668 [endoplasmic reticulum] -> cholesterol-ester-4,7,10,13,16,19-doco [endoplasmic reticulum] + CoA [endoplasmic reticulum] | several | - | SOAT2 | -
HMR_3667No2: (No2) | 1.4172e-07 prot_O75908 [cytosol] + pmet_HMR_3667 [endoplasmic reticulum] -> cholesterol-ester-6,9,12,15,18,21-tetra [endoplasmic reticulum] + CoA [endoplasmic reticulum] | several | - | SOAT2 | -
HMR_3666No2: (No2) | 1.4172e-07 prot_O75908 [cytosol] + pmet_HMR_3666 [endoplasmic reticulum] -> cholesterol-ester-9,12,15,18,21-tetra [endoplasmic reticulum] + CoA [endoplasmic reticulum] | several | - | SOAT2 | -
HMR_3665No2: (No2) | 1.4172e-07 prot_O75908 [cytosol] + pmet_HMR_3665 [endoplasmic reticulum] -> cholesterol-ester-7,10,13,16,19-docosa [endoplasmic reticulum] + CoA [endoplasmic reticulum] | several | - | SOAT2 | -
HMR_3664No2: (No2) | 1.4172e-07 prot_O75908 [cytosol] + pmet_HMR_3664 [endoplasmic reticulum] -> cholesterol-ester-5,8,11,14,17-eico [endoplasmic reticulum] + CoA [endoplasmic reticulum] | several | - | SOAT2 | -
HMR_3663No2: (No2) | 1.4172e-07 prot_O75908 [cytosol] + pmet_HMR_3663 [endoplasmic reticulum] -> cholesterol-ester-8,11,14,17-eico [endoplasmic reticulum] + CoA [endoplasmic reticulum] | several | - | SOAT2 | -
HMR_3662No2: (No2) | 1.4172e-07 prot_O75908 [cytosol] + pmet_HMR_3662 [endoplasmic reticulum] -> cholesterol-ester-6,9,12,15-octa [endoplasmic reticulum] + CoA [endoplasmic reticulum] | several | - | SOAT2 | -
HMR_3661No2: (No2) | 1.4172e-07 prot_O75908 [cytosol] + pmet_HMR_3661 [endoplasmic reticulum] -> cholesterol-ester-linolen [endoplasmic reticulum] + CoA [endoplasmic reticulum] | several | - | SOAT2 | -
HMR_3660No2: (No2) | 1.4172e-07 prot_O75908 [cytosol] + pmet_HMR_3660 [endoplasmic reticulum] -> cholesterol-ester-hexecose [endoplasmic reticulum] + CoA [endoplasmic reticulum] | several | - | SOAT2 | -
HMR_3659No2: (No2) | 1.4172e-07 prot_O75908 [cytosol] + pmet_HMR_3659 [endoplasmic reticulum] -> cholesterol-ester-hexacosa [endoplasmic reticulum] + CoA [endoplasmic reticulum] | several | - | SOAT2 | -
HMR_3658No2: (No2) | 1.4172e-07 prot_O75908 [cytosol] + pmet_HMR_3658 [endoplasmic reticulum] -> cholesterol-ester-15-tetra [endoplasmic reticulum] + CoA [endoplasmic reticulum] | several | - | SOAT2 | -
HMR_3657No2: (No2) | 1.4172e-07 prot_O75908 [cytosol] + pmet_HMR_3657 [endoplasmic reticulum] -> cholesterol-ester-tetraco [endoplasmic reticulum] + CoA [endoplasmic reticulum] | several | - | SOAT2 | -
HMR_3656No2: (No2) | 1.4172e-07 prot_O75908 [cytosol] + pmet_HMR_3656 [endoplasmic reticulum] -> cholesterol-ester-trico [endoplasmic reticulum] + CoA [endoplasmic reticulum] | several | - | SOAT2 | -
HMR_3655No2: (No2) | 1.4172e-07 prot_O75908 [cytosol] + pmet_HMR_3655 [endoplasmic reticulum] -> cholesterol-ester-11-docose [endoplasmic reticulum] + CoA [endoplasmic reticulum] | several | - | SOAT2 | -
HMR_3654No2: (No2) | 1.4172e-07 prot_O75908 [cytosol] + pmet_HMR_3654 [endoplasmic reticulum] -> cholesterol-ester-13-docose [endoplasmic reticulum] + CoA [endoplasmic reticulum] | several | - | SOAT2 | -
HMR_3653No2: (No2) | 1.4172e-07 prot_O75908 [cytosol] + pmet_HMR_3653 [endoplasmic reticulum] -> cholesterol-ester-docosa [endoplasmic reticulum] + CoA [endoplasmic reticulum] | several | - | SOAT2 | -
HMR_3652No2: (No2) | 1.4172e-07 prot_O75908 [cytosol] + pmet_HMR_3652 [endoplasmic reticulum] -> cholesterol-ester-heneico [endoplasmic reticulum] + CoA [endoplasmic reticulum] | several | - | SOAT2 | -
HMR_3651No2: (No2) | 1.4172e-07 prot_O75908 [cytosol] + pmet_HMR_3651 [endoplasmic reticulum] -> cholesterol-ester-5,8,11-eico [endoplasmic reticulum] + CoA [endoplasmic reticulum] | several | - | SOAT2 | -
HMR_3650No2: (No2) | 1.4172e-07 prot_O75908 [cytosol] + pmet_HMR_3650 [endoplasmic reticulum] -> cholesterol-ester-8,11-eico [endoplasmic reticulum] + CoA [endoplasmic reticulum] | several | - | SOAT2 | -
HMR_3649No2: (No2) | 1.4172e-07 prot_O75908 [cytosol] + pmet_HMR_3649 [endoplasmic reticulum] -> cholesterol-ester-9-eicose [endoplasmic reticulum] + CoA [endoplasmic reticulum] | several | - | SOAT2 | -
HMR_3648No2: (No2) | 1.4172e-07 prot_O75908 [cytosol] + pmet_HMR_3648 [endoplasmic reticulum] -> cholesterol-ester-11-eico [endoplasmic reticulum] + CoA [endoplasmic reticulum] | several | - | SOAT2 | -
HMR_3647No2: (No2) | 1.4172e-07 prot_O75908 [cytosol] + pmet_HMR_3647 [endoplasmic reticulum] -> cholesterol-ester-13-eicose [endoplasmic reticulum] + CoA [endoplasmic reticulum] | several | - | SOAT2 | -
HMR_3646No2: (No2) | 1.4172e-07 prot_O75908 [cytosol] + pmet_HMR_3646 [endoplasmic reticulum] -> cholesterol-ester-eico [endoplasmic reticulum] + CoA [endoplasmic reticulum] | several | - | SOAT2 | -
HMR_3645No2: (No2) | 1.4172e-07 prot_O75908 [cytosol] + pmet_HMR_3645 [endoplasmic reticulum] -> cholesterol-ester-nanode [endoplasmic reticulum] + CoA [endoplasmic reticulum] | several | - | SOAT2 | -
HMR_3644No2: (No2) | 1.4172e-07 prot_O75908 [cytosol] + pmet_HMR_3644 [endoplasmic reticulum] -> cholesterol-ester-6,9-octa [endoplasmic reticulum] + CoA [endoplasmic reticulum] | several | - | SOAT2 | -
HMR_3643No2: (No2) | 1.4172e-07 prot_O75908 [cytosol] + pmet_HMR_3643 [endoplasmic reticulum] -> cholesterol-ester-7-octade [endoplasmic reticulum] + CoA [endoplasmic reticulum] | several | - | SOAT2 | -
HMR_3642No2: (No2) | 1.4172e-07 prot_O75908 [cytosol] + pmet_HMR_3642 [endoplasmic reticulum] -> cholesterol-ester-9-octa [endoplasmic reticulum] + CoA [endoplasmic reticulum] | several | - | SOAT2 | -
HMR_3641No2: (No2) | 1.4172e-07 prot_O75908 [cytosol] + pmet_HMR_3641 [endoplasmic reticulum] -> cholesterol-ester-ol [endoplasmic reticulum] + CoA [endoplasmic reticulum] | several | - | SOAT2 | -
HMR_3640No2: (No2) | 1.4172e-07 prot_O75908 [cytosol] + pmet_HMR_3640 [endoplasmic reticulum] -> cholesterol-ester-cis-vac [endoplasmic reticulum] + CoA [endoplasmic reticulum] | several | - | SOAT2 | -
HMR_3639No2: (No2) | 1.4172e-07 prot_O75908 [cytosol] + pmet_HMR_3639 [endoplasmic reticulum] -> cholesterol-ester-13-octade [endoplasmic reticulum] + CoA [endoplasmic reticulum] | several | - | SOAT2 | -
HMR_3638No2: (No2) | 1.4172e-07 prot_O75908 [cytosol] + pmet_HMR_3638 [endoplasmic reticulum] -> cholesterol-ester-stea [endoplasmic reticulum] + CoA [endoplasmic reticulum] | several | - | SOAT2 | -
HMR_3637No2: (No2) | 1.4172e-07 prot_O75908 [cytosol] + pmet_HMR_3637 [endoplasmic reticulum] -> cholesterol-ester-9-heptade [endoplasmic reticulum] + CoA [endoplasmic reticulum] | several | - | SOAT2 | -
HMR_3636No2: (No2) | 1.4172e-07 prot_O75908 [cytosol] + pmet_HMR_3636 [endoplasmic reticulum] -> cholesterol-ester-10-hepta [endoplasmic reticulum] + CoA [endoplasmic reticulum] | several | - | SOAT2 | -
HMR_3635No2: (No2) | 1.4172e-07 prot_O75908 [cytosol] + pmet_HMR_3635 [endoplasmic reticulum] -> cholesterol-ester-hepta [endoplasmic reticulum] + CoA [endoplasmic reticulum] | several | - | SOAT2 | -
HMR_3634No2: (No2) | 1.4172e-07 prot_O75908 [cytosol] + pmet_HMR_3634 [endoplasmic reticulum] -> cholesterol-ester-palmn [endoplasmic reticulum] + CoA [endoplasmic reticulum] | several | - | SOAT2 | -
HMR_3633No2: (No2) | 1.4172e-07 prot_O75908 [cytosol] + pmet_HMR_3633 [endoplasmic reticulum] -> cholesterol-ester-7-hexa [endoplasmic reticulum] + CoA [endoplasmic reticulum] | several | - | SOAT2 | -
HMR_3632No2: (No2) | 1.4172e-07 prot_O75908 [cytosol] + pmet_HMR_3632 [endoplasmic reticulum] -> cholesterol-ester-palm [endoplasmic reticulum] + CoA [endoplasmic reticulum] | several | - | SOAT2 | -
HMR_3631No2: (No2) | 1.4172e-07 prot_O75908 [cytosol] + pmet_HMR_3631 [endoplasmic reticulum] -> cholesterol-ester-penta [endoplasmic reticulum] + CoA [endoplasmic reticulum] | several | - | SOAT2 | -
HMR_3630No2: (No2) | 1.4172e-07 prot_O75908 [cytosol] + pmet_HMR_3630 [endoplasmic reticulum] -> cholesterol-ester-5-tetra [endoplasmic reticulum] + CoA [endoplasmic reticulum] | several | - | SOAT2 | -
HMR_3629No2: (No2) | 1.4172e-07 prot_O75908 [cytosol] + pmet_HMR_3629 [endoplasmic reticulum] -> cholesterol-ester-7-tetrade [endoplasmic reticulum] + CoA [endoplasmic reticulum] | several | - | SOAT2 | -
HMR_3628No2: (No2) | 1.4172e-07 prot_O75908 [cytosol] + pmet_HMR_3628 [endoplasmic reticulum] -> cholesterol-ester-9-tetrade [endoplasmic reticulum] + CoA [endoplasmic reticulum] | several | - | SOAT2 | -
HMR_3627No2: (No2) | 1.4172e-07 prot_O75908 [cytosol] + pmet_HMR_3627 [endoplasmic reticulum] -> cholesterol-ester-myrist [endoplasmic reticulum] + CoA [endoplasmic reticulum] | several | - | SOAT2 | -
HMR_3626No2: (No2) | 1.4172e-07 prot_O75908 [cytosol] + pmet_HMR_3626 [endoplasmic reticulum] -> cholesterol-ester-tridec [endoplasmic reticulum] + CoA [endoplasmic reticulum] | several | - | SOAT2 | -
HMR_3625No2: (No2) | pmet_HMR_3625 [endoplasmic reticulum] + 1.4172e-07 prot_O75908 [cytosol] -> cholesterol-ester-laur [endoplasmic reticulum] + CoA [endoplasmic reticulum] | several | - | SOAT2 | -
HMR_3539No1: (No1) | cholesterol-ester-tridec [lysosome] + H2O [lysosome] + 4.2735e-07 prot_P38571 [cytosol] -> cholesterol [lysosome] + H+ [lysosome] + tridecylic acid [lysosome] | several | - | LIPA | -
HMR_3544No1: (No1) | cholesterol-ester-penta [lysosome] + H2O [lysosome] + 4.2735e-07 prot_P38571 [cytosol] -> cholesterol [lysosome] + H+ [lysosome] + pentadecylic acid [lysosome] | several | - | LIPA | -
HMR_3545No1: (No1) | cholesterol-ester-palm [lysosome] + H2O [lysosome] + 4.2735e-07 prot_P38571 [cytosol] -> cholesterol [lysosome] + H+ [lysosome] + palmitate [lysosome] | several | - | LIPA | -
HMR_3547No1: (No1) | cholesterol-ester-palmn [lysosome] + H2O [lysosome] + 4.2735e-07 prot_P38571 [cytosol] -> cholesterol [lysosome] + H+ [lysosome] + palmitolate [lysosome] | several | - | LIPA | -
HMR_3551No1: (No1) | cholesterol-ester-stea [lysosome] + H2O [lysosome] + 4.2735e-07 prot_P38571 [cytosol] -> cholesterol [lysosome] + H+ [lysosome] + stearate [lysosome] | several | - | LIPA | -
HMR_3552No1: (No1) | cholesterol-ester-ol [lysosome] + H2O [lysosome] + 4.2735e-07 prot_P38571 [cytosol] -> cholesterol [lysosome] + H+ [lysosome] + oleate [lysosome] | several | - | LIPA | -
HMR_3558No1: (No1) | cholesterol-ester-nanode [lysosome] + H2O [lysosome] + 4.2735e-07 prot_P38571 [cytosol] -> cholesterol [lysosome] + H+ [lysosome] + nonadecylic acid [lysosome] | several | - | LIPA | -
HMR_3569No1: (No1) | cholesterol-ester-trico [lysosome] + H2O [lysosome] + 4.2735e-07 prot_P38571 [cytosol] -> cholesterol [lysosome] + H+ [lysosome] + tricosanoic acid [lysosome] | several | - | LIPA | -
HMR_3570No1: (No1) | cholesterol-ester-tetraco [lysosome] + H2O [lysosome] + 4.2735e-07 prot_P38571 [cytosol] -> cholesterol [lysosome] + H+ [lysosome] + lignocerate [lysosome] | several | - | LIPA | -